AGORA2 Ochrobactrum anthropi CTS 325: Tryptophan metabolism
Organism: Ochrobactrum anthropi CTS 325
18 reactions and 28 genes.
Reactions are grouped by the subsystem they have in other AGORA2 strains.

reaction | equation | compartment | EC | gene rule | PMID
3-Hydroxyanthranilate 3, 4-Dioxygenase | 3-hydroxyanthranilate + O2 → cis,cis-2-amino-3-(3-oxoprop-1-enyl)but-2-enedioate + proton | cytoplasm | 1.13.11.6 | Q7K_RS0116390 or IR196_RS00275 [WP_010660590.1] or IR196_RS00275 [WP_010660590.1] or Q7K_RS0116390 | -
Picolinic Acid Decarboxylase | cis,cis-2-amino-3-(3-oxoprop-1-enyl)but-2-enedioate + proton → 2-aminomuconate 6-semialdehyde(1-) + Carbon dioxide | cytoplasm | 4.1.1.45 | IR196_RS22155 [WP_010657677.1] | -
Quinolinate Synthase (Eukaryotic) | cis,cis-2-amino-3-(3-oxoprop-1-enyl)but-2-enedioate → Water + proton + quinolinate(2-) | cytoplasm | - | Q7K_RS0116390 or IR196_RS00275 [WP_010660590.1] | -
3-Hydroxykynurenamine Decarboxy-Lyase | 3-hydroxy-L-kynurenine + proton → 3-Hydroxykynurenamine + Carbon dioxide | cytoplasm | 1.1.1.59 | IR196_RS02600 [WP_010658682.1] | -
Acetyl Coenzyme A C-Acetyltransferase | 2 Acetyl-CoA ⇌ Acetoacetyl-CoA + Coenzyme A | cytoplasm | 2.3.1.9 | Q7K_RS0109045 or Q7K_RS0122525 or Q7K_RS0107450 or IR196_RS06650 [WP_010661739.1] or pcaF [WP_010659201.1] or Q7K_RS0108985 or pcaF [WP_010658905.1] or Q7K_RS0109045 or Q7K_RS0120950 or IR196_RS20385 [WP_010661441.1] or IR196_RS05635 [WP_010659213.1] or Q7K_RS0122525 | -
anthranilate synthase | chorismate + L-glutamine → anthranilate + L-glutamate + proton + Pyruvate | cytoplasm | 4.1.3.27 | 1151114.3.2173_1_2.peg or 1151114.3.2173_1_2.peg | -
anthranilate phosphoribosyltransferase | anthranilate + 5-Phospho-alpha-D-ribose 1-diphosphate → Diphosphate + N-(5-Phospho-D-ribosyl)anthranilate | cytoplasm | 2.4.2.18 | 1151114.3.2629_5.peg | -
phosphoribosylanthranilate isomerase | N-(5-Phospho-D-ribosyl)anthranilate ⇌ 1-(2-Carboxyphenylamino)-1-deoxy-D-ribulose 5-phosphate | cytoplasm | 5.3.1.24 | 1151114.3.228_6.peg | -
indole-3-glycerol-phosphate synthase | 1-(2-Carboxyphenylamino)-1-deoxy-D-ribulose 5-phosphate + proton → C-(3-Indolyl)-glycerol 3-phosphate + Carbon dioxide + Water | cytoplasm | 4.1.1.48 | 1151114.3.2628_9.peg | -
tryptophan synthase (indoleglycerol phosphate) | C-(3-Indolyl)-glycerol 3-phosphate + L-serine → Glyceraldehyde 3-phosphate + Water + L-tryptophan | cytoplasm | 4.2.1.20 | 1151114.3.225_10.peg or 1151114.3.227_11.peg | -
(1S,2R)-1-C-(indol-3-yl)glycerol 3-phosphate | C-(3-Indolyl)-glycerol 3-phosphate ⇌ Glyceraldehyde 3-phosphate + Indole | cytoplasm | 4.2.1.20 | (Q7K_RS0101100 and Q7K_RS0101110) or Q7K_RS0118970 | -
tryptophan synthase (indole) | Indole + L-serine → Water + L-tryptophan | cytoplasm | 4.2.1.122, 4.2.1.20 | (Q7K_RS0101110 and Q7K_RS0101100) or Q7K_RS0118970 | -
anthranilate synthase 2 | chorismate + Ammonium → anthranilate + Water + proton + Pyruvate | cytoplasm | 4.1.3.27 | Q7K_RS0111005 and Q7K_RS0111005 | -
5-(2-Formylethyl)-4,6-dihydroxypicolinate: NADP+ Oxidoreductase | 5-(beta-Formylethyl)-4,6-dihydroxypicolinate + Water + Nicotinamide adenine dinucleotide phosphate ⇌ 5-(beta-Carboxyethyl)-4,6-dihydroxypicolinate + 2 proton + Nicotinamide adenine dinucleotide phosphate - reduced | cytoplasm | - | IR196_RS01635 [WP_010658488.1] or Q7K_RS0105335 | -
5-(2-Formylethyl)-4,6-dihydroxypicolinate: NAD+ Oxidoreductase | 5-(beta-Formylethyl)-4,6-dihydroxypicolinate + Water + Nicotinamide adenine dinucleotide ⇌ 5-(beta-Carboxyethyl)-4,6-dihydroxypicolinate + 2 proton + Nicotinamide adenine dinucleotide - reduced | cytoplasm | - | Q7K_RS0105335 or IR196_RS01635 [WP_010658488.1] | -
3-Hydroxyanthranilate carboxylyase | 3-hydroxyanthranilate ⇌ 2-Aminophenol + Carbon dioxide | cytoplasm | - | IR196_RS02600 [WP_010658682.1] | -
5-Hydroxykynurenine:2-oxoglutarate aminotransferase | 2-Oxocarboxylate + 5-hydroxykynurenine ⇌ 4-(2-Amino-5-hydroxyphenyl)-2,4-dioxobutanoate + Amino acid + proton | cytoplasm | - | WP_010658215.1 | -
Catalase | 2 3-hydroxyanthranilate + 4 O2 → Cinnavalininate + 2 Hydrogen peroxide + 4 proton + 2 superoxide | cytoplasm | 1.11.1.6 | Q7K_RS0118625 or WP_010661018.1 | -

Genes: Q7K_RS0116390, IR196_RS00275, IR196_RS02600, Q7K_RS0109045, Q7K_RS0122525, Q7K_RS0107450, IR196_RS06650, pcaF, Q7K_RS0108985, Q7K_RS0120950, IR196_RS20385, IR196_RS05635, 1151114.3.2629_5.peg, 1151114.3.2173_1_2.peg, Q7K_RS0111005, IR196_RS01635, Q7K_RS0105335, WP_010658215.1, Q7K_RS0118625, WP_010661018.1, 1151114.3.2628_9.peg, IR196_RS22155, 1151114.3.228_6.peg, 1151114.3.225_10.peg, 1151114.3.227_11.peg, Q7K_RS0101110, Q7K_RS0101100, Q7K_RS0118970